Target: SNTN
Organism: Homo sapiens
Evidence: text mining, prediction, high-throughput screens or automatic expansion of pathway diagrams; not curated as such by hand
Identifier: A6NMZ2
Protein name: Sentan

Text-mined or predicted regulation:
- Transcription factors without a cited paper, each regulates transcription of SNTN: ETV6, NCOA1, NCOA2, NCOA3 [ReMap, DoRothEA confidence D]; FOXA1, TFAP2C [PAZAR, DoRothEA confidence D]